Riboflavin/FAD biosynthesis in Blastochloris viridis ATCC 19567

Genome GCF_001402875.1 (Alphaproteobacteria); 8 of 12 orthologous groups present.

- ribA, GTP cyclohydrolase II (COG0807; EC 3.5.4.25): BVIR_RS09510 (WP_055037452.1, 361 aa), BVIR_RS14755 (WP_055038327.1, 358 aa)
  GTP + 4 H2O = 2,5-diamino-6-hydroxy-4-(5-phosphoribosylamino)-pyrimidine + formate + 2 phosphate + 3 H(+)
- ArfB, 2-amino-5-formylamino-6-ribosylaminopyrimidin-4-one 5'-monophosphate deformylase (COG1402; EC 3.5.1.102): BVIR_RS02195 (WP_055036241.1, 270 aa)
  2-amino-5-formylamino-6-(5-phospho-D-ribosylamino)pyrimidin-4(3H)-one + H2O = 2,5-diamino-6-(1-D-ribosylamino)pyrimidin-4(3H)-one 5'-phosphate + formate + H(+)
- RibD1, Diaminohydroxyphosphoribosylaminopyrimidine deaminase (COG0117; EC 3.5.4.26): BVIR_RS10635 (WP_055037639.1, 378 aa)
  2,5-diamino-6-hydroxy-4-(5-phosphoribosylamino)-pyrimidine + H2O + H(+) = 5-amino-6-(5-phospho-D-ribosylamino)uracil + NH4(+)
- RibD2, 5-amino-6-(5-phosphoribosylamino)uracil reductase (COG1985; EC 1.1.1.193): BVIR_RS10635 (WP_055037639.1, 378 aa)
  5-amino-6-(5-phospho-D-ribitylamino)uracil + NADP(+) = 5-amino-6-(5-phospho-D-ribosylamino)uracil + NADPH + H(+)
- RibB, 3,4-dihydroxy-2-butanone 4-phosphate synthase (COG0108; EC 4.1.99.12): BVIR_RS09510 (WP_055037452.1, 361 aa)
  D-ribulose 5-phosphate = (2S)-2-hydroxy-3-oxobutyl phosphate + formate + H(+)
- RibE, 6,7-dimethyl-8-ribityllumazine synthase (COG0054; EC 2.5.1.78): BVIR_RS10625 (WP_055037637.1, 167 aa)
  (2S)-2-hydroxy-3-oxobutyl phosphate + 5-amino-6-(D-ribitylamino)uracil = 6,7-dimethyl-8-(1-D-ribityl)lumazine + phosphate + 2 H2O + H(+)
- RibC, Riboflavin synthase (COG0307; EC 2.5.1.9): BVIR_RS10630 (WP_055037638.1, 200 aa)
  2 6,7-dimethyl-8-(1-D-ribityl)lumazine + H(+) = 5-amino-6-(D-ribitylamino)uracil + riboflavin
- RibF1, FAD synthase (COG0196; EC 2.7.7.2): BVIR_RS13155 (WP_055038070.1, 331 aa)
  FMN + ATP + H(+) = FAD + diphosphate
Not found in this genome: gch3 (COG2429), RibCA (COG1731), RifK (COG1339), RibL (COG0615)
